Methylamine degradation in Corynebacterium choanae

Class: One-carbon metabolism. Proteins placed by automatic annotation (unreviewed entries).

Other members. Genes: CCHOA_02190 (A0A3G6J4A9)
